One subsystem of 2763659.3 (emmamglass/ProbioticsAndWomensHealth), a genome-scale metabolic model of Fumia xinanensis: 25 reactions and 45 genes.
The model file names no subsystems; reactions are grouped by the subsystem or pathway that their identifiers have in BiGG, VMH, KEGG or MetaCyc, so a group may be only a fragment of its pathway.
Identifiers like rch:RUM_16750 are KEGG genes, often of other species, which seem to stand in for this genome's matching genes.

1. 2-Phospho-D-glycerate 2,3-phosphomutase, EC 5.4.2.1, 5.4.2.11, 5.4.2.12
   3-Phosphoglycerate <-> 2-Phospho-D-glycerate  (cytosol)
   Genes: rch:RUM_16750 or ooe:OEOE_0088 or rus:RBI_II00641 or wwe:P147_WWE3C01G0147

2. 14-3-2-protein, EC 4.2.1.11
   2-Phospho-D-glycerate <-> H2O + Phosphoenolpyruvate  (cytosol)
   Genes: car:cauri_0914

3. ATP:pyruvate 2-O-phosphotransferase, EC 2.7.1.40
   ADP + Phosphoenolpyruvate + H+ <-> ATP + Pyruvate  (cytosol)
   Genes: ccel:CCDG5_1883

4. pyruvate dehydrogenase E1 component alpha subunit, EC 1.2.4.1, 2.2.1.6, 4.1.1.1
   Pyruvate + TPP + H+ -> CO2 + 2-Hydroxyethyl-ThPP  (cytosol)
   Genes: ral:Rumal_0496 or rbp:B6259_01630 or esu:EUS_04110 or rbp:B6259_01625

5. pyruvate synthase, EC 1.2.7.-, 1.2.7.1
   CoA + Pyruvate + 2 Oxidizedferredoxin <-> CO2 + Acetyl-CoA + H+ + 2 Reducedferredoxin  (cytosol)
   Genes: ccel:CCDG5_0636 or anx:ACH33_11985 or mcn:Mcup_1760 or ccel:CCDG5_0635 or anr:Ana3638_02025

6. (S)-Lactate:NAD+ oxidoreductase, EC 1.1.1.27
   L-Lactate + NAD <-> NADH + Pyruvate + H+  (cytosol)
   Genes: csh:Closa_1306

7. Gtp:Oxaloacetate Carboxy-Lyase (Adding Gtp;Phosphoenolpyruvate-Forming), EC 4.1.1.32
   Oxaloacetate + GTP <-> CO2 + GDP + Phosphoenolpyruvate  (cytosol)
   Genes: rch:RUM_22700

8. Phosphoglucomutase, EC 5.4.2.2, 5.4.2.5
   Glucose-1-phosphate <-> D-glucose-6-phosphate  (cytosol)
   Genes: glo:Glov_1605 or salx:SALLE_v1c03860 or ral:Rumal_2924

9. Glucose-6-Phosphate Isomerase, EC 5.1.3.15, 5.3.1.9
   D-glucose-6-phosphate <-> beta-D-Glucose 6-phosphate  (cytosol)
   Genes: ccel:CCDG5_1391

10. Glucokinase, EC 2.7.1.1, 2.7.1.2
   ATP + beta-D-Glucose <-> beta-D-Glucose 6-phosphate + ADP + H+  (cytosol)
   Genes: rge:RGE_02550 or rdp:RD2015_3675 or esr:ES1_01100 or cfm:BJL90_08905 or brh:RBRH_01407 or aza:AZKH_2682 or cpy:Cphy_3573

11. Glucose-6-Phosphate Isomerase, EC 5.3.1.9
   beta-D-Glucose 6-phosphate <-> D-fructose-6-phosphate  (cytosol)
   Genes: ccel:CCDG5_1391

12. Aldose 1-epimerase, EC 5.1.3.3
   D-Glucose <-> beta-D-Glucose  (cytosol)
   Genes: cbut:ATN24_14600 or synp:Syn7502_02178

13. 3-PGK, EC 2.7.2.3
   ATP + 3-Phosphoglycerate <-> ADP + 1,3-Bisphospho-D-glycerate  (cytosol)
   Genes: cth:Cthe_0138 or dsd:GD606_04755

14. 3-phosphoglyceraldehyde dehydrogenase, EC 1.2.1.12, 1.2.1.59
   NAD + Phosphate + Glyceraldehyde3-phosphate <-> 1,3-Bisphospho-D-glycerate + NADH + H+  (cytosol)
   Genes: cso:CLS_28890

15. ALCOHOL-DEHYDROG-RXN, EC 1.1.1.1, 1.1.1.71
   Ethanol + NAD <-> NADH + H+ + Acetaldehyde  (cytosol)
   Genes: ccel:CCDG5_1611 or gao:A2G06_10135

16. Aldehyde Dehydrogenase, Putative (Aldh), EC 1.2.1.3, 1.2.1.5
   Acetaldehyde + H2O + NAD <-> NADH + Acetate + 2 H+  (cytosol)
   Genes: dhd:Dhaf_2181

17. Acetyl-Coa Synthetase, EC 6.2.1.1
   ATP + CoA + Acetate -> PPi + AMP + Acetyl-CoA + H+  (cytosol)
   Genes: esu:EUS_16190

18. Itp:Oxaloacetate Carboxy-Lyase (Adding Itp; Phosphoenolpyruvate-Forming), EC 4.1.1.32
   Oxaloacetate + ITP -> CO2 + Phosphoenolpyruvate + IDP  (cytosol)
   Genes: rch:RUM_22700

19. Alpha-D-Glucose-1-Phosphate Phosphohydrolase, EC 3.1.3.10
   H2O + Glucose-1-phosphate -> Phosphate + ALPHA-D-GLUCOSE  (cytosol)
   Genes: tsc:TSC_c21460

20. ATP:alpha-D-glucose 6-phosphotransferase, EC 2.7.1.1, 2.7.1.2
   ATP + ALPHA-D-GLUCOSE <-> 6-O-phosphonato-alpha-D-glucopyranose + ADP + H+  (cytosol)
   Genes: rge:RGE_02550 or rdp:RD2015_3675 or esr:ES1_01100 or cfm:BJL90_08905 or brh:RBRH_01407 or aza:AZKH_2682 or cpy:Cphy_3573

21. RXN-6182, EC 5.3.1.9
   6-O-phosphonato-alpha-D-glucopyranose <-> 6-O-phosphonato-beta-D-fructofuranose  (cytosol)
   Genes: ccel:CCDG5_1391

22. 6-phosphofructokinase, EC 2.7.1.11
   ATP + 6-O-phosphonato-beta-D-fructofuranose <-> ADP + H+ + 1,6-di-O-phosphonato-beta-D-fructofuranose  (cytosol)
   Genes: mtp:Mthe_0686 or ccel:CCDG5_0972 or ehl:EHLA_0586

23. 1,6-Diphosphofructose aldolase, EC 4.1.2.13
   1,6-di-O-phosphonato-beta-D-fructofuranose <-> Glycerone-phosphate + Glyceraldehyde3-phosphate  (cytosol)
   Genes: acel:acsn021_03290

24. Triosephosphate Isomerase, EC 5.3.1.1
   Glyceraldehyde3-phosphate <-> Glycerone-phosphate  (cytosol)
   Genes: vbl:L21SP4_00391 or ccel:CCDG5_1184

25. D-fructose 1,6-diphosphatase, EC 3.1.3.11
   H2O + 1,6-di-O-phosphonato-beta-D-fructofuranose <-> Phosphate + 6-O-phosphonato-beta-D-fructofuranose  (cytosol)
   Genes: ibu:IB211_01362c

Subsystem: Glycolysis / Gluconeogenesis